A KEGG organism pathway
Organism: Streptomyces marincola (Prokaryotes > Bacteria > Actinomycetota > Streptomyces)
The steps and any description are KEGG's general ones. This genome's genes are matched to them by orthology.

Reactions
* Dolichyl phosphate D-mannose + [Protein]-L-serine => (Man)1 (Ser/Thr)1. Dolichyl phosphate D-mannose + [Protein]-L-serine <=> Dolichyl phosphate + G13027 (R07620, EC 2.4.1.109). Catalysed by dolichyl-phosphate-mannose-protein mannosyltransferase: CAG99_16575.

Name of this pathway: Mannose type O-glycan biosynthesis - Streptomyces marincola
KEGG pathway smao00515
Class: Metabolism > Glycan biosynthesis and metabolism
